7,8-dihydroneopterin triphosphate biosynthesis in Candidatus Neoehrlichia procyonis str. RAC413

Class: Cofactor biosynthesis. Proteins placed by automatic annotation (unreviewed entries).

Sub-pathway: 7,8-dihydroneopterin triphosphate from GTP
Step 1 of 1: GTP cyclohydrolase I (EC 3.5.4.16). Genes: folE (NLO413_0238, A0A0F3NLF3)
  GTP + H2O = 7,8-dihydroneopterin 3'-triphosphate + formate + H(+) [RHEA:17473]
